Organism: Clostridium drakei. Proteins placed by automatic annotation (unreviewed entries).

Sub-pathway: XMP from IMP
Step 1 of 1: IMP dehydrogenase (EC 1.1.1.205). Genes: guaB (B9W14_22025, A0A2U8DXN2)
  IMP + NAD(+) + H2O = XMP + NADH + H(+) [RHEA:11708]

Pathway: XMP biosynthesis via de novo pathway (purine metabolism) in Clostridium drakei.
